# Stx19
Organism: Rattus norvegicus (translated from human by orthology)
Identifier: A0A8I6ASN7

Regulation collected from pathway and interaction resources:
1. E2f4 regulates transcription of Stx19 [HTRIdb; PMID 17531812]
2. Foxp3 regulates transcription of Stx19 [HTRIdb; PMID 20554955]
3. Binding partners, no direction known: Stxbp1 [HINT, HuRI, IntAct; PMID 25910212, 33961781, 25416956, 32296183]